Pentose phosphate pathway in Kaistella treverensis

Class: Carbohydrate degradation. Proteins placed by automatic annotation (unreviewed entries).

Sub-pathway: D-glyceraldehyde 3-phosphate and beta-D-fructose 6-phosphate from D-ribose 5-phosphate and D-xylulose 5-phosphate (non-oxidative stage)
Step 2 of 3: transaldolase (EC 2.2.1.2). Genes: tal (SAMN05421638_0191, A0A1I3JJ57)
  D-sedoheptulose 7-phosphate + D-glyceraldehyde 3-phosphate = D-erythrose 4-phosphate + beta-D-fructose 6-phosphate [RHEA:17053]

Sub-pathway: D-ribulose 5-phosphate from D-glucose 6-phosphate (oxidative stage)
Step 1 of 3: glucose-6-phosphate dehydrogenase (NADP(+)) (EC 1.1.1.49); glucose-6-phosphate dehydrogenase [NAD(P)(+)] (EC 1.1.1.363). Genes: zwf (SAMN05421638_0982, A0A1I3KT63)
  D-glucose 6-phosphate + NADP(+) = 6-phospho-D-glucono-1,5-lactone + NADPH + H(+) [RHEA:15841]
Step 2 of 3: 6-phosphogluconolactonase (EC 3.1.1.31). Genes: pgl (SAMN05421638_0981, A0A1I3KT45)
  6-phospho-D-glucono-1,5-lactone + H2O = 6-phospho-D-gluconate + H(+) [RHEA:12556]
Step 3 of 3: phosphogluconate dehydrogenase (NADP(+)-dependent, decarboxylating) (EC 1.1.1.44). Genes: SAMN05421638_0983 (A0A1I3KT84)
  6-phospho-D-gluconate + NADP(+) = D-ribulose 5-phosphate + CO2 + NADPH [RHEA:10116]
